Organism: Botryotinia convoluta. Proteins placed by automatic annotation (unreviewed entries).

Sub-pathway: UMP from uridine
Step 1 of 1: uridine/cytidine kinase (EC 2.7.1.48). Genes: BCON_0001g00580 (A0A4Z1J9E6)
  cytidine + ATP = CMP + ADP + H(+) [RHEA:24674]
  uridine + ATP = UMP + ADP + H(+) [RHEA:16825]

Pathway: UMP biosynthesis via salvage pathway (pyrimidine metabolism) in Botryotinia convoluta.
